One subsystem of EMBL GEMs Streptomyces griseus subsp griseus NBRC 13350, a genome-scale metabolic model of Streptomyces griseus subsp griseus NBRC 13350: 3 reactions and 2 genes.
The model file names no subsystems; reactions are grouped by the subsystem or pathway that their identifiers have in BiGG, VMH, KEGG or MetaCyc, so a group may be only a fragment of its pathway.

- Acetyl-CoA + H2O + 2,3,4,5-Tetrahydrodipicolinate -> Coenzyme A + N-Acetyl-L-2-amino-6-oxopimelate in the cytosol. L-2,3,4,5-tetrahydrodipicolinate N2-acetyltransferase (EC 2.3.1.89), encoded by WP_012380992.1.
- L-Glutamate + N-Acetyl-L-2-amino-6-oxopimelate <-> 2-Oxoglutarate + N6-Acetyl-LL-2,6-diaminoheptanedioate in the cytosol. E N-acetyl-L,L-diaminopimelate aminotransferase (EC 2.6.1.-), encoded by WP_003966399.1.
- H2O + N6-Acetyl-LL-2,6-diaminoheptanedioate <-> LL-2,6-Diaminoheptanedioate + Acetate in the cytosol. N-acetyl-L,L-diaminopimelate deacetylase (EC 3.5.1.47), no gene assigned.

Genes: WP_003966399.1, WP_012380992.1

Subsystem: Lysine biosynthesis